Tetrahydrofolate interconversion in Sphingomonas montanisoli

Class: One-carbon metabolism. Proteins placed by automatic annotation (unreviewed entries).

Member: glycine hydroxymethyltransferase (EC 2.1.2.1); D-alanine 2-hydroxymethyltransferase (EC 2.1.2.7). Genes: glyA (FYJ91_07410, A0A5D9C7M0)
  (6R)-5,10-methylene-5,6,7,8-tetrahydrofolate + glycine + H2O = (6S)-5,6,7,8-tetrahydrofolate + L-serine [RHEA:15481]
  (6R)-5,10-methylene-5,6,7,8-tetrahydrofolate + D-alanine + H2O = 2-methylserine + (6S)-5,6,7,8-tetrahydrofolate [RHEA:10064]
Member: methylenetetrahydrofolate reductase (NADH) (EC 1.5.1.54); methylenetetrahydrofolate reductase [NAD(P)H] (EC 1.5.1.20). Genes: metF (FYJ91_10575, A0A5D9CA81)
  (6S)-5-methyl-5,6,7,8-tetrahydrofolate + NAD(+) = (6R)-5,10-methylene-5,6,7,8-tetrahydrofolate + NADH + H(+) [RHEA:19821]
Member: formate--tetrahydrofolate ligase (EC 6.3.4.3). Genes: fhs (FYJ91_00305, A0A5D9CEU5)
  (6S)-5,6,7,8-tetrahydrofolate + formate + ATP = (6R)-10-formyltetrahydrofolate + ADP + phosphate [RHEA:20221]
Member: methenyltetrahydrofolate cyclohydrolase (EC 3.5.4.9); methylenetetrahydrofolate dehydrogenase (NADP(+)) (EC 1.5.1.5). Genes: folD (FYJ91_06485, A0A5D9C723)
  (6R)-5,10-methenyltetrahydrofolate + H2O = (6R)-10-formyltetrahydrofolate + H(+) [RHEA:23700]
  (6R)-5,10-methylene-5,6,7,8-tetrahydrofolate + NADP(+) = (6R)-5,10-methenyltetrahydrofolate + NADPH [RHEA:22812]
